Oxidative phosphorylation in Solirubrobacter pauli

Class: Energy metabolism. Proteins placed by automatic annotation (unreviewed entries).

Member: cytochrome-c oxidase (EC 7.1.1.9). Genes: C8N24_6656 (A0A660KX40), C8N24_6645 (A0A660KXI8)
  4 Fe(II)-[cytochrome c] + O2 + 8 H(+)(in) = 4 Fe(III)-[cytochrome c] + 2 H2O + 4 H(+)(out) [RHEA:11436]
